Organism: Yarrowia lipolytica CLIB122. Proteins placed by automatic annotation (unreviewed entries).

Sub-pathway: L-leucine from 3-methyl-2-oxobutanoate
Step 2 of 4: 3-isopropylmalate dehydratase (EC 4.2.1.33). Genes: YALI0_B01364g (Q6CG29)
  (2R,3S)-3-isopropylmalate = (2S)-2-isopropylmalate [RHEA:32287]

Pathway: L-leucine biosynthesis (amino-acid biosynthesis) in Yarrowia lipolytica CLIB122.
